DUMP biosynthesis in Hyunsoonleella jejuensis

Class: Pyrimidine metabolism. Proteins placed by automatic annotation (unreviewed entries).

Sub-pathway: dUMP from dCTP (dUTP route)
Step 2 of 2: dUTP diphosphatase (EC 3.6.1.23). Genes: dut (SAMN05421824_0372, A0A1H9AVZ7)
  dUTP + H2O = dUMP + diphosphate + H(+) [RHEA:10248]
